A KEGG organism pathway
Organism: Shewanella pealeana (Prokaryotes > Bacteria > other Gammaproteobacteria > Shewanella)
The steps and any description are KEGG's general ones. This genome's genes are matched to them by orthology.

Reactions
* 5-Carboxy-2-pentenoyl-CoA => (3S)-3-Hydroxyadipyl-CoA. 5-Carboxy-2-pentenoyl-CoA + H2O <=> (3S)-3-Hydroxyadipyl-CoA (R06942, EC 4.2.1.17). Catalysed by enoyl-CoA hydratase: Spea_2136; 3-hydroxyacyl-CoA dehydrogenase / enoyl-CoA hydratase / 3-hydroxybutyryl-CoA epimerase: Spea_2598; 3-hydroxyacyl-CoA dehydrogenase / enoyl-CoA hydratase / 3-hydroxybutyryl-CoA epimerase / enoyl-CoA isomerase: Spea_0018.
* (3S)-3-Hydroxyadipyl-CoA => 3-Oxoadipyl-CoA. (3S)-3-Hydroxyadipyl-CoA + NAD+ <=> 3-Oxoadipyl-CoA + NADH + H+ (R06941, EC 1.1.1.35). Catalysed by 3-hydroxyacyl-CoA dehydrogenase / enoyl-CoA hydratase / 3-hydroxybutyryl-CoA epimerase: Spea_2598; 3-hydroxyacyl-CoA dehydrogenase / enoyl-CoA hydratase / 3-hydroxybutyryl-CoA epimerase / enoyl-CoA isomerase: Spea_0018.

Name of this pathway: Caprolactam degradation - Shewanella pealeana
KEGG pathway spl00930
Class: Metabolism > Xenobiotics biodegradation and metabolism
